Organism: Oryza glumaepatula
Source: PlantRegMap (part 6 of 7)
Method: promoter scan with the factor's binding motif, no further support

Genes with the motif in their promoter, continued:
OGLUM08G05660, OGLUM08G05680, OGLUM08G05690, OGLUM08G05750, OGLUM08G05760, OGLUM08G05770, OGLUM08G05790, OGLUM08G05850, OGLUM08G05890, OGLUM08G05900, OGLUM08G05940, OGLUM08G05980, OGLUM08G06010, OGLUM08G06060, OGLUM08G06100, OGLUM08G06130, OGLUM08G06150, OGLUM08G06170, OGLUM08G06200, OGLUM08G06280, OGLUM08G06310, OGLUM08G06360, OGLUM08G06400, OGLUM08G06440, OGLUM08G06470,
OGLUM08G06530, OGLUM08G06550, OGLUM08G06570, OGLUM08G06580, OGLUM08G06600, OGLUM08G06610, OGLUM08G06620, OGLUM08G06660, OGLUM08G06670, OGLUM08G06830, OGLUM08G06860, OGLUM08G06920, OGLUM08G07010, OGLUM08G07020, OGLUM08G07130, OGLUM08G07210, OGLUM08G07220, OGLUM08G07240, OGLUM08G07260, OGLUM08G07280, OGLUM08G07310, OGLUM08G07340, OGLUM08G07350, OGLUM08G07370, OGLUM08G07380,
OGLUM08G07400, OGLUM08G07510, OGLUM08G07540, OGLUM08G07630, OGLUM08G07640, OGLUM08G07660, OGLUM08G07670, OGLUM08G07720, OGLUM08G07730, OGLUM08G07750, OGLUM08G07760, OGLUM08G07780, OGLUM08G07800, OGLUM08G07830, OGLUM08G07880, OGLUM08G07890, OGLUM08G07950, OGLUM08G07980, OGLUM08G08000, OGLUM08G08040, OGLUM08G08050, OGLUM08G08060, OGLUM08G08080, OGLUM08G08100, OGLUM08G08130,
OGLUM08G08150, OGLUM08G08200, OGLUM08G08230, OGLUM08G08240, OGLUM08G08250, OGLUM08G08310, OGLUM08G08360, OGLUM08G08380, OGLUM08G08390, OGLUM08G08410, OGLUM08G08420, OGLUM08G08430, OGLUM08G08460, OGLUM08G08470, OGLUM08G08490, OGLUM08G08500, OGLUM08G08530, OGLUM08G08580, OGLUM08G08610, OGLUM08G08620, OGLUM08G08650, OGLUM08G08660, OGLUM08G08690, OGLUM08G08720, OGLUM08G08740,
OGLUM08G08770, OGLUM08G08790, OGLUM08G08800, OGLUM08G08810, OGLUM08G08830, OGLUM08G08850, OGLUM08G08870, OGLUM08G08890, OGLUM08G08900, OGLUM08G08910, OGLUM08G08950, OGLUM08G08960, OGLUM08G08980, OGLUM08G09030, OGLUM08G09070, OGLUM08G09080, OGLUM08G09110, OGLUM08G09120, OGLUM08G09130, OGLUM08G09160, OGLUM08G09210, OGLUM08G09260, OGLUM08G09280, OGLUM08G09290, OGLUM08G09300,
OGLUM08G09500, OGLUM08G09520, OGLUM08G09530, OGLUM08G09540, OGLUM08G09550, OGLUM08G09560, OGLUM08G09580, OGLUM08G09590, OGLUM08G09600, OGLUM08G09610, OGLUM08G09650, OGLUM08G09710, OGLUM08G09720, OGLUM08G09790, OGLUM08G09840, OGLUM08G09850, OGLUM08G09870, OGLUM08G09940, OGLUM08G09960, OGLUM08G09970, OGLUM08G09980, OGLUM08G10000, OGLUM08G10010, OGLUM08G10020, OGLUM08G10040,
OGLUM08G10060, OGLUM08G10120, OGLUM08G10160, OGLUM08G10170, OGLUM08G10190, OGLUM08G10230, OGLUM08G10240, OGLUM08G10250, OGLUM08G10260, OGLUM08G10300, OGLUM08G10330, OGLUM08G10410, OGLUM08G10430, OGLUM08G10480, OGLUM08G10490, OGLUM08G10510, OGLUM08G10610, OGLUM08G10620, OGLUM08G10640, OGLUM08G10660, OGLUM08G10670, OGLUM08G10680, OGLUM08G10720, OGLUM08G10740, OGLUM08G10750,
OGLUM08G10760, OGLUM08G10840, OGLUM08G10870, OGLUM08G10880, OGLUM08G10890, OGLUM08G10950, OGLUM08G11000, OGLUM08G11020, OGLUM08G11050, OGLUM08G11060, OGLUM08G11100, OGLUM08G11130, OGLUM08G11160, OGLUM08G11210, OGLUM08G11230, OGLUM08G11250, OGLUM08G11330, OGLUM08G11340, OGLUM08G11360, OGLUM08G11400, OGLUM08G11410, OGLUM08G11440, OGLUM08G11450, OGLUM08G11470, OGLUM08G11480,
OGLUM08G11530, OGLUM08G11540, OGLUM08G11570, OGLUM08G11580, OGLUM08G11590, OGLUM08G11660, OGLUM08G11680, OGLUM08G11730, OGLUM08G11790, OGLUM08G11800, OGLUM08G11830, OGLUM08G11840, OGLUM08G11880, OGLUM08G11910, OGLUM08G11930, OGLUM08G11940, OGLUM08G11950, OGLUM08G11960, OGLUM08G12000, OGLUM08G12110, OGLUM08G12130, OGLUM08G12150, OGLUM08G12170, OGLUM08G12180, OGLUM08G12290,
OGLUM08G12300, OGLUM08G12310, OGLUM08G12340, OGLUM08G12410, OGLUM08G12490, OGLUM08G12540, OGLUM08G12560, OGLUM08G12600, OGLUM08G12620, OGLUM08G12720, OGLUM08G12820, OGLUM08G13000, OGLUM08G13010, OGLUM08G13020, OGLUM08G13040, OGLUM08G13080, OGLUM08G13140, OGLUM08G13240, OGLUM08G13250, OGLUM08G13350, OGLUM08G13440, OGLUM08G13470, OGLUM08G13490, OGLUM08G13570, OGLUM08G13700,
OGLUM08G13730, OGLUM08G13770, OGLUM08G13810, OGLUM08G13820, OGLUM08G13870, OGLUM08G13920, OGLUM08G13940, OGLUM08G13960, OGLUM08G13980, OGLUM08G13990, OGLUM08G14000, OGLUM08G14010, OGLUM08G14020, OGLUM08G14030, OGLUM08G14040, OGLUM08G14090, OGLUM08G14130, OGLUM08G14150, OGLUM08G14200, OGLUM08G14210, OGLUM08G14240, OGLUM08G14310, OGLUM08G14320, OGLUM08G14350, OGLUM08G14370,
OGLUM08G14410, OGLUM08G14460, OGLUM08G14490, OGLUM08G14520, OGLUM08G14530, OGLUM08G14540, OGLUM08G14580, OGLUM08G14590, OGLUM08G14710, OGLUM08G14720, OGLUM08G14730, OGLUM08G14740, OGLUM08G14750, OGLUM08G14780, OGLUM08G14950, OGLUM08G14960, OGLUM08G15000, OGLUM08G15020, OGLUM08G15030, OGLUM08G15040, OGLUM08G15080, OGLUM08G15090, OGLUM08G15120, OGLUM08G15140, OGLUM08G15160,
OGLUM08G15170, OGLUM08G15220, OGLUM08G15250, OGLUM08G15270, OGLUM08G15280, OGLUM08G15310, OGLUM08G15330, OGLUM08G15350, OGLUM08G15360, OGLUM08G15390, OGLUM08G15410, OGLUM08G15420, OGLUM08G15430, OGLUM08G15490, OGLUM08G15500, OGLUM08G15520, OGLUM08G15530, OGLUM08G15550, OGLUM08G15560, OGLUM08G15570, OGLUM08G15610, OGLUM08G15670, OGLUM08G15680, OGLUM08G15690, OGLUM08G15730,
OGLUM08G15740, OGLUM08G15760, OGLUM08G15800, OGLUM08G15820, OGLUM08G15830, OGLUM08G15860, OGLUM08G15870, OGLUM08G15900, OGLUM08G15930, OGLUM08G15960, OGLUM08G15980, OGLUM08G15990, OGLUM08G16030, OGLUM08G16050, OGLUM08G16080, OGLUM08G16090, OGLUM08G16130, OGLUM08G16170, OGLUM08G16180, OGLUM08G16190, OGLUM08G16220, OGLUM08G16240, OGLUM08G16320, OGLUM08G16340, OGLUM08G16390,
OGLUM08G16400, OGLUM08G16410, OGLUM08G16440, OGLUM08G16470, OGLUM08G16480, OGLUM08G16500, OGLUM08G16520, OGLUM08G16530, OGLUM08G16570, OGLUM08G16580, OGLUM08G16600, OGLUM08G16620, OGLUM08G16640, OGLUM08G16660, OGLUM08G16710, OGLUM08G16730, OGLUM08G16740, OGLUM08G16780, OGLUM08G16800, OGLUM08G16810, OGLUM08G16820, OGLUM08G16830, OGLUM08G16880, OGLUM08G16910, OGLUM08G16920,
OGLUM08G16940, OGLUM08G16950, OGLUM08G16960, OGLUM08G16980, OGLUM08G16990, OGLUM08G17000, OGLUM08G17040, OGLUM08G17050, OGLUM08G17070, OGLUM08G17130, OGLUM08G17190, OGLUM08G17260, OGLUM08G17270, OGLUM08G17290, OGLUM08G17310, OGLUM08G17320, OGLUM08G17330, OGLUM08G17340, OGLUM08G17350, OGLUM08G17360, OGLUM08G17370, OGLUM08G17390, OGLUM08G17410, OGLUM08G17440, OGLUM08G17470,
OGLUM08G17500, OGLUM08G17510, OGLUM08G17540, OGLUM08G17570, OGLUM08G17590, OGLUM08G17600, OGLUM08G17640, OGLUM08G17670, OGLUM08G17690, OGLUM08G17710, OGLUM08G17730, OGLUM08G17770, OGLUM08G17790, OGLUM08G17860, OGLUM08G17880, OGLUM08G17890, OGLUM08G17950, OGLUM08G17970, OGLUM08G18050, OGLUM08G18080, OGLUM08G18090, OGLUM08G18110, OGLUM08G18130, OGLUM08G18150, OGLUM08G18210,
OGLUM08G18230, OGLUM08G18340, OGLUM08G18360, OGLUM08G18380, OGLUM08G18390, OGLUM08G18410, OGLUM08G18420, OGLUM08G18430, OGLUM08G18440, OGLUM08G18490, OGLUM08G18510, OGLUM08G18520, OGLUM08G18540, OGLUM08G18610, OGLUM08G18630, OGLUM08G18650, OGLUM08G18660, OGLUM08G18720, OGLUM08G18730, OGLUM08G18740, OGLUM08G18790, OGLUM08G18810, OGLUM08G18830, OGLUM08G18850, OGLUM08G18870,
OGLUM08G18880, OGLUM08G18920, OGLUM08G18940, OGLUM08G18960, OGLUM08G18970, OGLUM08G18980, OGLUM08G18990, OGLUM08G19000, OGLUM08G19020, OGLUM08G19030, OGLUM08G19040, OGLUM08G19070, OGLUM08G19100, OGLUM08G19110, OGLUM08G19180, OGLUM08G19210, OGLUM08G19270, OGLUM08G19280, OGLUM08G19290, OGLUM08G19310, OGLUM08G19340, OGLUM08G19350, OGLUM08G19390, OGLUM08G19400, OGLUM08G19410,
OGLUM08G19420, OGLUM08G19440, OGLUM08G19490, OGLUM08G19500, OGLUM08G19530, OGLUM08G19550, OGLUM08G19580, OGLUM08G19590, OGLUM08G19610, OGLUM08G19620, OGLUM08G19630, OGLUM08G19640, OGLUM08G19690, OGLUM08G19710, OGLUM08G19750, OGLUM08G19760, OGLUM08G19790, OGLUM08G19840, OGLUM08G19870, OGLUM08G19890, OGLUM08G19940, OGLUM08G19950, OGLUM08G20010, OGLUM08G20030, OGLUM08G20040,
OGLUM08G20050, OGLUM08G20060, OGLUM08G20070, OGLUM08G20090, OGLUM08G20100, OGLUM08G20110, OGLUM08G20130, OGLUM08G20170, OGLUM08G20190, OGLUM08G20220, OGLUM08G20260, OGLUM08G20280, OGLUM08G20330, OGLUM08G20350, OGLUM08G20370, OGLUM08G20460, OGLUM08G20470, OGLUM08G20490, OGLUM08G20500, OGLUM08G20510, OGLUM08G20540, OGLUM08G20560, OGLUM08G20570, OGLUM08G20580, OGLUM08G20590,
OGLUM08G20630, OGLUM08G20680, OGLUM08G20710, OGLUM08G20770, OGLUM08G20780, OGLUM08G20810, OGLUM08G20820, OGLUM08G20840, OGLUM08G20890, OGLUM08G20910, OGLUM08G20920, OGLUM08G20940, OGLUM08G20950, OGLUM08G20970, OGLUM08G20990, OGLUM08G21010, OGLUM08G21020, OGLUM08G21030, OGLUM08G21050, OGLUM08G21090, OGLUM08G21100, OGLUM08G21110, OGLUM08G21120, OGLUM08G21130, OGLUM08G21140,
OGLUM08G21170, OGLUM08G21180, OGLUM08G21260, OGLUM08G21290, OGLUM08G21300, OGLUM08G21320, OGLUM08G21340, OGLUM08G21350, OGLUM08G21360, OGLUM08G21400, OGLUM08G21430, OGLUM08G21440, OGLUM08G21470, OGLUM08G21520, OGLUM08G21530, OGLUM08G21550, OGLUM08G21560, OGLUM08G21660, OGLUM08G21670, OGLUM08G21680, OGLUM08G21690, OGLUM08G21700, OGLUM08G21730, OGLUM08G21740, OGLUM08G21750,
OGLUM08G21770, OGLUM08G21780, OGLUM08G21790, OGLUM08G21820, OGLUM08G21840, OGLUM08G21850, OGLUM08G21900, OGLUM08G21920, OGLUM08G21950, OGLUM08G21960, OGLUM08G21990, OGLUM08G22000, OGLUM08G22010, OGLUM08G22020, OGLUM08G22030, OGLUM08G22040, OGLUM08G22050, OGLUM08G22060, OGLUM08G22070, OGLUM08G22080, OGLUM08G22110, OGLUM08G22120, OGLUM08G22130, OGLUM08G22140, OGLUM08G22160,
OGLUM08G22220, OGLUM08G22240, OGLUM08G22280, OGLUM08G22320, OGLUM08G22350, OGLUM08G22370, OGLUM08G22380, OGLUM08G22400, OGLUM08G22410, OGLUM08G22420, OGLUM08G22480, OGLUM08G22490, OGLUM08G22510, OGLUM08G22520, OGLUM08G22560, OGLUM08G22590, OGLUM08G22610, OGLUM08G22650, OGLUM08G22680, OGLUM08G22690, OGLUM08G22710, OGLUM08G22720, OGLUM08G22750, OGLUM08G22790, OGLUM08G22810,
OGLUM08G22850, OGLUM08G22860, OGLUM08G22900, OGLUM08G22910, OGLUM08G22920, OGLUM08G22990, OGLUM08G23010, OGLUM08G23040, OGLUM08G23050, OGLUM08G23060, OGLUM08G23070, OGLUM08G23120, OGLUM08G23180, OGLUM08G23190, OGLUM08G23210, OGLUM08G23220, OGLUM08G23260, OGLUM08G23280, OGLUM08G23350, OGLUM08G23390, OGLUM08G23400, OGLUM08G23410, OGLUM08G23420, OGLUM08G23480, OGLUM08G23490,
OGLUM08G23500, OGLUM08G23510, OGLUM08G23520, OGLUM08G23640, OGLUM08G23660, OGLUM08G23690, OGLUM08G23720, OGLUM08G23750, OGLUM08G23760, OGLUM08G23770, OGLUM08G23790, OGLUM08G23830, OGLUM08G23850, OGLUM08G23890, OGLUM08G23910, OGLUM08G23940, OGLUM08G23950, OGLUM08G23970, OGLUM08G23990, OGLUM08G24000, OGLUM08G24090, OGLUM08G24150, OGLUM08G24170, OGLUM08G24180, OGLUM08G24190,
OGLUM08G24200, OGLUM08G24220, OGLUM08G24240, OGLUM08G24270, OGLUM08G24290, OGLUM08G24300, OGLUM08G24460, OGLUM08G24570, OGLUM08G24590, OGLUM08G24640, OGLUM08G24660, OGLUM08G24690, OGLUM08G24710, OGLUM08G24730, OGLUM08G24740, OGLUM08G24770, OGLUM08G24790, OGLUM08G24810, OGLUM08G24820, OGLUM08G24850, OGLUM08G24870, OGLUM08G24960, OGLUM08G24980, OGLUM08G25000, OGLUM08G25040,
OGLUM08G25100, OGLUM08G25110, OGLUM08G25150, OGLUM08G25190, OGLUM08G25240, OGLUM08G25290, OGLUM08G25300, OGLUM08G25360, OGLUM08G25370, OGLUM08G25400, OGLUM08G25410, OGLUM08G25440, OGLUM08G25500, OGLUM08G25510, OGLUM08G25530, OGLUM08G25540, OGLUM08G25600, OGLUM08G25620, OGLUM09G00010, OGLUM09G00050, OGLUM09G00060, OGLUM09G00080, OGLUM09G00160, OGLUM09G00180, OGLUM09G00200,
OGLUM09G00240, OGLUM09G00250, OGLUM09G00260, OGLUM09G00290, OGLUM09G00330, OGLUM09G00360, OGLUM09G00430, OGLUM09G00450, OGLUM09G00460, OGLUM09G00490, OGLUM09G00500, OGLUM09G00510, OGLUM09G00530, OGLUM09G00570, OGLUM09G00680, OGLUM09G00700, OGLUM09G00710, OGLUM09G00730, OGLUM09G00770, OGLUM09G00780, OGLUM09G00800, OGLUM09G00830, OGLUM09G00840, OGLUM09G00860, OGLUM09G00910,
OGLUM09G00980, OGLUM09G01000, OGLUM09G01030, OGLUM09G01040, OGLUM09G01060, OGLUM09G01070, OGLUM09G01210, OGLUM09G01260, OGLUM09G01280, OGLUM09G01300, OGLUM09G01330, OGLUM09G01340, OGLUM09G01440, OGLUM09G01470, OGLUM09G01580, OGLUM09G01600, OGLUM09G01610, OGLUM09G01620, OGLUM09G01650, OGLUM09G01660, OGLUM09G01670, OGLUM09G01690, OGLUM09G01780, OGLUM09G01790, OGLUM09G01810,
OGLUM09G01830, OGLUM09G01840, OGLUM09G01850, OGLUM09G01860, OGLUM09G01880, OGLUM09G02010, OGLUM09G02030, OGLUM09G02040, OGLUM09G02050, OGLUM09G02080, OGLUM09G02090, OGLUM09G02180, OGLUM09G02190, OGLUM09G02200, OGLUM09G02220, OGLUM09G02260, OGLUM09G02310, OGLUM09G02360, OGLUM09G02400, OGLUM09G02450, OGLUM09G02480, OGLUM09G02580, OGLUM09G02640, OGLUM09G02690, OGLUM09G02700,
OGLUM09G02710, OGLUM09G02730, OGLUM09G02770, OGLUM09G02780, OGLUM09G02810, OGLUM09G02930, OGLUM09G02960, OGLUM09G02990, OGLUM09G03000, OGLUM09G03020, OGLUM09G03060, OGLUM09G03070, OGLUM09G03080, OGLUM09G03090, OGLUM09G03100, OGLUM09G03110, OGLUM09G03150, OGLUM09G03180, OGLUM09G03200, OGLUM09G03250, OGLUM09G03260, OGLUM09G03300, OGLUM09G03360, OGLUM09G03390, OGLUM09G03400,
OGLUM09G03440, OGLUM09G03460, OGLUM09G03540, OGLUM09G03550, OGLUM09G03560, OGLUM09G03580, OGLUM09G03680, OGLUM09G03690, OGLUM09G03720, OGLUM09G03730, OGLUM09G03750, OGLUM09G03760, OGLUM09G03770, OGLUM09G03780, OGLUM09G03790, OGLUM09G03820, OGLUM09G03840, OGLUM09G03850, OGLUM09G03860, OGLUM09G03870, OGLUM09G03940, OGLUM09G03990, OGLUM09G04010, OGLUM09G04090, OGLUM09G04100,
OGLUM09G04110, OGLUM09G04150, OGLUM09G04160, OGLUM09G04170, OGLUM09G04240, OGLUM09G04300, OGLUM09G04340, OGLUM09G04370, OGLUM09G04380, OGLUM09G04410, OGLUM09G04430, OGLUM09G04500, OGLUM09G04520, OGLUM09G04530, OGLUM09G04570, OGLUM09G04620, OGLUM09G04670, OGLUM09G04680, OGLUM09G04690, OGLUM09G04700, OGLUM09G04750, OGLUM09G04860, OGLUM09G04890, OGLUM09G04970, OGLUM09G04990,
OGLUM09G05000, OGLUM09G05030, OGLUM09G05040, OGLUM09G05070, OGLUM09G05090, OGLUM09G05100, OGLUM09G05120, OGLUM09G05150, OGLUM09G05160, OGLUM09G05180, OGLUM09G05190, OGLUM09G05200, OGLUM09G05220, OGLUM09G05250, OGLUM09G05260, OGLUM09G05290, OGLUM09G05300, OGLUM09G05410, OGLUM09G05470, OGLUM09G05480, OGLUM09G05550, OGLUM09G05560, OGLUM09G05580, OGLUM09G05620, OGLUM09G05640,
OGLUM09G05660, OGLUM09G05680, OGLUM09G05720, OGLUM09G05730, OGLUM09G05770, OGLUM09G05780, OGLUM09G05800, OGLUM09G05820, OGLUM09G05900, OGLUM09G05920, OGLUM09G06010, OGLUM09G06020, OGLUM09G06030, OGLUM09G06040, OGLUM09G06110, OGLUM09G06120, OGLUM09G06130, OGLUM09G06170, OGLUM09G06190, OGLUM09G06200, OGLUM09G06210, OGLUM09G06220, OGLUM09G06230, OGLUM09G06240, OGLUM09G06250,
OGLUM09G06260, OGLUM09G06270, OGLUM09G06280, OGLUM09G06340, OGLUM09G06370, OGLUM09G06400, OGLUM09G06460, OGLUM09G06540, OGLUM09G06560, OGLUM09G06570, OGLUM09G06580, OGLUM09G06590, OGLUM09G06600, OGLUM09G06610, OGLUM09G06700, OGLUM09G06710, OGLUM09G06730, OGLUM09G06780, OGLUM09G06800, OGLUM09G06940, OGLUM09G06990, OGLUM09G07030, OGLUM09G07050, OGLUM09G07140, OGLUM09G07150,
OGLUM09G07170, OGLUM09G07210, OGLUM09G07220, OGLUM09G07280, OGLUM09G07310, OGLUM09G07340, OGLUM09G07350, OGLUM09G07370, OGLUM09G07470, OGLUM09G07530, OGLUM09G07570, OGLUM09G07590, OGLUM09G07660, OGLUM09G07670, OGLUM09G07680, OGLUM09G07710, OGLUM09G07760, OGLUM09G07790, OGLUM09G07810, OGLUM09G07830, OGLUM09G07860, OGLUM09G07880, OGLUM09G07930, OGLUM09G07950, OGLUM09G08020,
OGLUM09G08060, OGLUM09G08070, OGLUM09G08110, OGLUM09G08120, OGLUM09G08150, OGLUM09G08180, OGLUM09G08200, OGLUM09G08210, OGLUM09G08320, OGLUM09G08380, OGLUM09G08430, OGLUM09G08450, OGLUM09G08500, OGLUM09G08530, OGLUM09G08540, OGLUM09G08560, OGLUM09G08590, OGLUM09G08610, OGLUM09G08620, OGLUM09G08640, OGLUM09G08650, OGLUM09G08660, OGLUM09G08680, OGLUM09G08700, OGLUM09G08790,
OGLUM09G08830, OGLUM09G08870, OGLUM09G08880, OGLUM09G08890, OGLUM09G08910, OGLUM09G08930, OGLUM09G08940, OGLUM09G08960, OGLUM09G08970, OGLUM09G09000, OGLUM09G09090, OGLUM09G09130, OGLUM09G09160, OGLUM09G09190, OGLUM09G09230, OGLUM09G09250, OGLUM09G09270, OGLUM09G09290, OGLUM09G09340, OGLUM09G09350, OGLUM09G09380, OGLUM09G09390, OGLUM09G09400, OGLUM09G09440, OGLUM09G09460,
OGLUM09G09500, OGLUM09G09510, OGLUM09G09590, OGLUM09G09600, OGLUM09G09610, OGLUM09G09620, OGLUM09G09630, OGLUM09G09640, OGLUM09G09670, OGLUM09G09690, OGLUM09G09700, OGLUM09G09710, OGLUM09G09720, OGLUM09G09750, OGLUM09G09780, OGLUM09G09810, OGLUM09G09830, OGLUM09G09840, OGLUM09G09870, OGLUM09G09890, OGLUM09G09930, OGLUM09G09940, OGLUM09G09970, OGLUM09G09990, OGLUM09G10000,
OGLUM09G10020, OGLUM09G10030, OGLUM09G10050, OGLUM09G10100, OGLUM09G10110, OGLUM09G10120, OGLUM09G10140, OGLUM09G10150, OGLUM09G10180, OGLUM09G10230, OGLUM09G10250, OGLUM09G10260, OGLUM09G10270, OGLUM09G10310, OGLUM09G10330, OGLUM09G10340, OGLUM09G10360, OGLUM09G10370, OGLUM09G10400, OGLUM09G10450, OGLUM09G10470, OGLUM09G10490, OGLUM09G10500, OGLUM09G10520, OGLUM09G10530,
OGLUM09G10580, OGLUM09G10620, OGLUM09G10630, OGLUM09G10670, OGLUM09G10680, OGLUM09G10690, OGLUM09G10710, OGLUM09G10750, OGLUM09G10760, OGLUM09G10780, OGLUM09G10810, OGLUM09G10820, OGLUM09G10840, OGLUM09G10950, OGLUM09G10960, OGLUM09G10970, OGLUM09G11120, OGLUM09G11130, OGLUM09G11200, OGLUM09G11250, OGLUM09G11270, OGLUM09G11290, OGLUM09G11380, OGLUM09G11390, OGLUM09G11400,
OGLUM09G11410, OGLUM09G11470, OGLUM09G11530, OGLUM09G11550, OGLUM09G11580, OGLUM09G11590, OGLUM09G11600, OGLUM09G11630, OGLUM09G11690, OGLUM09G11770, OGLUM09G11790, OGLUM09G11820, OGLUM09G11830, OGLUM09G11850, OGLUM09G11920, OGLUM09G11950, OGLUM09G11960, OGLUM09G11970, OGLUM09G11990, OGLUM09G12000, OGLUM09G12020, OGLUM09G12030, OGLUM09G12050, OGLUM09G12060, OGLUM09G12130,
OGLUM09G12140, OGLUM09G12160, OGLUM09G12180, OGLUM09G12210, OGLUM09G12230, OGLUM09G12240, OGLUM09G12260, OGLUM09G12300, OGLUM09G12330, OGLUM09G12350, OGLUM09G12360, OGLUM09G12380, OGLUM09G12410, OGLUM09G12440, OGLUM09G12500, OGLUM09G12510, OGLUM09G12530, OGLUM09G12550, OGLUM09G12620, OGLUM09G12630, OGLUM09G12640, OGLUM09G12650, OGLUM09G12660, OGLUM09G12710, OGLUM09G12730,
OGLUM09G12820, OGLUM09G12840, OGLUM09G12850, OGLUM09G12870, OGLUM09G12890, OGLUM09G12910, OGLUM09G12970, OGLUM09G12980, OGLUM09G12990, OGLUM09G13000, OGLUM09G13080, OGLUM09G13090, OGLUM09G13110, OGLUM09G13140, OGLUM09G13190, OGLUM09G13230, OGLUM09G13250, OGLUM09G13340, OGLUM09G13440, OGLUM09G13530, OGLUM09G13540, OGLUM09G13550, OGLUM09G13600, OGLUM09G13610, OGLUM09G13650,
OGLUM09G13690, OGLUM09G13720, OGLUM09G13730, OGLUM09G13800, OGLUM09G13830, OGLUM09G13860, OGLUM09G13870, OGLUM09G13880, OGLUM09G13900, OGLUM09G13910, OGLUM09G13940, OGLUM09G13950, OGLUM09G13970, OGLUM09G14050, OGLUM09G14100, OGLUM09G14170, OGLUM09G14190, OGLUM09G14220, OGLUM09G14230, OGLUM09G14240, OGLUM09G14250, OGLUM09G14260, OGLUM09G14270, OGLUM09G14280, OGLUM09G14290,
OGLUM09G14320, OGLUM09G14330, OGLUM09G14370, OGLUM09G14420, OGLUM09G14440, OGLUM09G14460, OGLUM09G14470, OGLUM09G14520, OGLUM09G14540, OGLUM09G14550, OGLUM09G14600, OGLUM09G14620, OGLUM09G14650, OGLUM09G14680, OGLUM09G14690, OGLUM09G14710, OGLUM09G14720, OGLUM09G14730, OGLUM09G14750, OGLUM09G14760, OGLUM09G14770, OGLUM09G14780, OGLUM09G14810, OGLUM09G14830, OGLUM09G14870,
OGLUM09G14920, OGLUM09G14940, OGLUM09G14960, OGLUM09G14970, OGLUM09G14990, OGLUM09G15010, OGLUM09G15080, OGLUM09G15090, OGLUM09G15110, OGLUM09G15140, OGLUM09G15190, OGLUM09G15200, OGLUM09G15210, OGLUM09G15260, OGLUM09G15270, OGLUM09G15310, OGLUM09G15320, OGLUM09G15340, OGLUM09G15350, OGLUM09G15430, OGLUM09G15440, OGLUM09G15460, OGLUM09G15470, OGLUM09G15490, OGLUM09G15510,
OGLUM09G15530, OGLUM09G15540, OGLUM09G15560, OGLUM09G15570, OGLUM09G15600, OGLUM09G15620, OGLUM09G15630, OGLUM09G15640, OGLUM09G15690, OGLUM09G15710, OGLUM09G15720, OGLUM09G15730, OGLUM09G15740, OGLUM09G15750, OGLUM09G15760, OGLUM09G15780, OGLUM09G15840, OGLUM09G15850, OGLUM09G15880, OGLUM09G15900, OGLUM09G15910, OGLUM09G15920, OGLUM09G15930, OGLUM09G15950, OGLUM09G15980,
OGLUM09G16000, OGLUM09G16010, OGLUM09G16020, OGLUM09G16030, OGLUM09G16040, OGLUM09G16050, OGLUM09G16060, OGLUM09G16070, OGLUM09G16080, OGLUM09G16110, OGLUM09G16120, OGLUM09G16130, OGLUM09G16140, OGLUM09G16150, OGLUM09G16160, OGLUM09G16170, OGLUM09G16180, OGLUM09G16190, OGLUM09G16230, OGLUM09G16240, OGLUM09G16250, OGLUM09G16260, OGLUM09G16290, OGLUM09G16300, OGLUM09G16320,
OGLUM09G16380, OGLUM09G16450, OGLUM09G16500, OGLUM09G16510, OGLUM09G16550, OGLUM09G16570, OGLUM09G16580, OGLUM09G16630, OGLUM09G16650, OGLUM09G16700, OGLUM09G16730, OGLUM09G16780, OGLUM09G16790, OGLUM09G16800, OGLUM09G16850, OGLUM09G16890, OGLUM09G16950, OGLUM09G16960, OGLUM09G16980, OGLUM09G16990, OGLUM09G17010, OGLUM09G17020, OGLUM09G17030, OGLUM09G17080, OGLUM09G17090,
OGLUM09G17100, OGLUM09G17140, OGLUM09G17150, OGLUM09G17160, OGLUM09G17170, OGLUM09G17180, OGLUM09G17220, OGLUM09G17240, OGLUM09G17250, OGLUM09G17280, OGLUM09G17300, OGLUM09G17310, OGLUM09G17320, OGLUM09G17330, OGLUM09G17350, OGLUM09G17360, OGLUM09G17380, OGLUM09G17420, OGLUM09G17440, OGLUM09G17450, OGLUM09G17470, OGLUM09G17490, OGLUM09G17510, OGLUM09G17520, OGLUM09G17530,
OGLUM09G17540, OGLUM09G17550, OGLUM09G17560, OGLUM09G17600, OGLUM09G17610, OGLUM09G17630, OGLUM09G17640, OGLUM09G17680, OGLUM09G17690, OGLUM09G17720, OGLUM09G17730, OGLUM09G17750, OGLUM09G17770, OGLUM09G17780, OGLUM09G17790, OGLUM09G17810, OGLUM09G17820, OGLUM09G17860, OGLUM09G17890, OGLUM09G17900, OGLUM09G17910, OGLUM09G17950, OGLUM09G17960, OGLUM09G17980, OGLUM09G17990,
OGLUM09G18000, OGLUM09G18010, OGLUM09G18030, OGLUM09G18040, OGLUM09G18070, OGLUM09G18090, OGLUM09G18150, OGLUM09G18170, OGLUM09G18190, OGLUM09G18210, OGLUM09G18240, OGLUM09G18270, OGLUM09G18280, OGLUM09G18290, OGLUM09G18320, OGLUM09G18330, OGLUM09G18360, OGLUM09G18380, OGLUM09G18390, OGLUM09G18400, OGLUM09G18470, OGLUM09G18480, OGLUM09G18490, OGLUM09G18510, OGLUM09G18520,
OGLUM09G18540, OGLUM09G18550, OGLUM09G18570, OGLUM09G18610, OGLUM09G18620, OGLUM09G18630, OGLUM09G18640, OGLUM09G18660, OGLUM09G18680, OGLUM09G18690, OGLUM09G18700, OGLUM09G18730, OGLUM09G18750, OGLUM09G18760, OGLUM09G18790, OGLUM09G18800, OGLUM09G18810, OGLUM09G18820, OGLUM09G18860, OGLUM09G18880, OGLUM09G18920, OGLUM09G18930, OGLUM09G18950, OGLUM09G18960, OGLUM09G18970,
OGLUM09G19020, OGLUM09G19050, OGLUM09G19080, OGLUM09G19110, OGLUM09G19140, OGLUM09G19170, OGLUM09G19200, OGLUM09G19250, OGLUM09G19270, OGLUM09G19290, OGLUM09G19310, OGLUM09G19330, OGLUM09G19420, OGLUM09G19450, OGLUM09G19490, OGLUM09G19540, OGLUM09G19550, OGLUM09G19590, OGLUM09G19620, OGLUM09G19640, OGLUM09G19670, OGLUM09G19690, OGLUM09G19700, OGLUM09G19710, OGLUM09G19750,
OGLUM09G19790, OGLUM09G19860, OGLUM09G19930, OGLUM09G19980, OGLUM09G20000, OGLUM09G20020, OGLUM09G20050, OGLUM09G20060, OGLUM09G20070, OGLUM09G20080, OGLUM09G20090, OGLUM09G20130, OGLUM09G20140, OGLUM09G20150, OGLUM09G20210, OGLUM09G20220, OGLUM09G20260, OGLUM09G20270, OGLUM09G20280, OGLUM09G20300, OGLUM09G20320, OGLUM09G20330, OGLUM09G20350, OGLUM09G20390, OGLUM09G20430,
OGLUM09G20450, OGLUM09G20570, OGLUM09G20600, OGLUM09G20630, OGLUM09G20650, OGLUM09G20670, OGLUM09G20690, OGLUM09G20730, OGLUM09G20790, OGLUM09G20860, OGLUM09G20910, OGLUM09G20920, OGLUM09G20960, OGLUM09G21030, OGLUM09G21100, OGLUM09G21140, OGLUM09G21180, OGLUM10G00010, OGLUM10G00050, OGLUM10G00060, OGLUM10G00070, OGLUM10G00090, OGLUM10G00100, OGLUM10G00120, OGLUM10G00150,
OGLUM10G00170, OGLUM10G00210, OGLUM10G00240, OGLUM10G00270, OGLUM10G00280, OGLUM10G00290, OGLUM10G00360, OGLUM10G00420, OGLUM10G00440, OGLUM10G00460, OGLUM10G00470, OGLUM10G00510, OGLUM10G00530, OGLUM10G00550, OGLUM10G00610, OGLUM10G00620, OGLUM10G00660, OGLUM10G00670, OGLUM10G00690, OGLUM10G00720, OGLUM10G00780, OGLUM10G00810, OGLUM10G00820, OGLUM10G00830, OGLUM10G00910,
OGLUM10G00960, OGLUM10G00980, OGLUM10G01020, OGLUM10G01070, OGLUM10G01100, OGLUM10G01110, OGLUM10G01120, OGLUM10G01140, OGLUM10G01150, OGLUM10G01160, OGLUM10G01190, OGLUM10G01200, OGLUM10G01220, OGLUM10G01230, OGLUM10G01250, OGLUM10G01310, OGLUM10G01320, OGLUM10G01390, OGLUM10G01500, OGLUM10G01510, OGLUM10G01570, OGLUM10G01630, OGLUM10G01670, OGLUM10G01690, OGLUM10G01820,
OGLUM10G01830, OGLUM10G01840, OGLUM10G01850, OGLUM10G01870, OGLUM10G01880, OGLUM10G01900, OGLUM10G01920, OGLUM10G01930, OGLUM10G01960, OGLUM10G01970, OGLUM10G02040, OGLUM10G02070, OGLUM10G02110, OGLUM10G02120, OGLUM10G02130, OGLUM10G02200, OGLUM10G02220, OGLUM10G02230, OGLUM10G02270, OGLUM10G02280, OGLUM10G02290, OGLUM10G02330, OGLUM10G02360, OGLUM10G02370, OGLUM10G02390,
OGLUM10G02400, OGLUM10G02410, OGLUM10G02430, OGLUM10G02450, OGLUM10G02510, OGLUM10G02520, OGLUM10G02580, OGLUM10G02590, OGLUM10G02620, OGLUM10G02630, OGLUM10G02650, OGLUM10G02670, OGLUM10G02680, OGLUM10G02700, OGLUM10G02710, OGLUM10G02750, OGLUM10G02770, OGLUM10G02780, OGLUM10G02800, OGLUM10G02810, OGLUM10G02830, OGLUM10G02840, OGLUM10G02850, OGLUM10G02930, OGLUM10G02980,
OGLUM10G02990, OGLUM10G03000, OGLUM10G03040, OGLUM10G03080, OGLUM10G03110, OGLUM10G03120, OGLUM10G03140, OGLUM10G03150, OGLUM10G03180, OGLUM10G03190, OGLUM10G03220, OGLUM10G03230, OGLUM10G03260, OGLUM10G03270, OGLUM10G03330, OGLUM10G03470, OGLUM10G03510, OGLUM10G03560, OGLUM10G03580, OGLUM10G03690, OGLUM10G03710, OGLUM10G03730, OGLUM10G03740, OGLUM10G03780, OGLUM10G03840,
OGLUM10G03890, OGLUM10G03900, OGLUM10G03910, OGLUM10G04010, OGLUM10G04020, OGLUM10G04090, OGLUM10G04100, OGLUM10G04110, OGLUM10G04120, OGLUM10G04130, OGLUM10G04170, OGLUM10G04180, OGLUM10G04210, OGLUM10G04220, OGLUM10G04240, OGLUM10G04250, OGLUM10G04270, OGLUM10G04310, OGLUM10G04330, OGLUM10G04340, OGLUM10G04380, OGLUM10G04530, OGLUM10G04550, OGLUM10G04570, OGLUM10G04600,
OGLUM10G04710, OGLUM10G04740, OGLUM10G04810, OGLUM10G04840, OGLUM10G04850, OGLUM10G04890, OGLUM10G04910, OGLUM10G04980, OGLUM10G05020, OGLUM10G05080, OGLUM10G05160, OGLUM10G05230, OGLUM10G05240, OGLUM10G05290, OGLUM10G05330, OGLUM10G05390, OGLUM10G05420, OGLUM10G05440, OGLUM10G05450, OGLUM10G05460, OGLUM10G05540, OGLUM10G05550, OGLUM10G05740, OGLUM10G05770, OGLUM10G05780,
OGLUM10G05790, OGLUM10G05830, OGLUM10G05930, OGLUM10G06030, OGLUM10G06180, OGLUM10G06260, OGLUM10G06270, OGLUM10G06280, OGLUM10G06320, OGLUM10G06390, OGLUM10G06470, OGLUM10G06480, OGLUM10G06510, OGLUM10G06530, OGLUM10G06560, OGLUM10G06580, OGLUM10G06670, OGLUM10G06680, OGLUM10G06710, OGLUM10G06810, OGLUM10G06850, OGLUM10G06880, OGLUM10G06900, OGLUM10G06910, OGLUM10G06940,
OGLUM10G07000, OGLUM10G07010, OGLUM10G07030, OGLUM10G07040, OGLUM10G07050, OGLUM10G07120, OGLUM10G07160, OGLUM10G07180, OGLUM10G07210, OGLUM10G07260, OGLUM10G07270, OGLUM10G07330, OGLUM10G07340, OGLUM10G07350, OGLUM10G07360, OGLUM10G07390, OGLUM10G07400, OGLUM10G07420, OGLUM10G07510, OGLUM10G07550, OGLUM10G07580, OGLUM10G07590, OGLUM10G07600, OGLUM10G07610, OGLUM10G07620,
OGLUM10G07630, OGLUM10G07650, OGLUM10G07680, OGLUM10G07690, OGLUM10G07700, OGLUM10G07720, OGLUM10G07790, OGLUM10G07800, OGLUM10G07810, OGLUM10G07880, OGLUM10G07900, OGLUM10G07950, OGLUM10G08000, OGLUM10G08010, OGLUM10G08020, OGLUM10G08030, OGLUM10G08040, OGLUM10G08050, OGLUM10G08070, OGLUM10G08100, OGLUM10G08120, OGLUM10G08130, OGLUM10G08140, OGLUM10G08150, OGLUM10G08160,
OGLUM10G08180, OGLUM10G08250, OGLUM10G08270, OGLUM10G08290, OGLUM10G08320, OGLUM10G08330, OGLUM10G08340, OGLUM10G08400, OGLUM10G08420, OGLUM10G08430, OGLUM10G08440, OGLUM10G08450, OGLUM10G08460, OGLUM10G08470, OGLUM10G08500, OGLUM10G08510, OGLUM10G08520, OGLUM10G08540, OGLUM10G08550, OGLUM10G08570, OGLUM10G08600, OGLUM10G08620, OGLUM10G08650, OGLUM10G08670, OGLUM10G08680,
OGLUM10G08690, OGLUM10G08700, OGLUM10G08710, OGLUM10G08730, OGLUM10G08780, OGLUM10G08800, OGLUM10G08840, OGLUM10G08860, OGLUM10G08870, OGLUM10G08900, OGLUM10G08910, OGLUM10G08920, OGLUM10G08930, OGLUM10G08940, OGLUM10G08950, OGLUM10G08990, OGLUM10G09000, OGLUM10G09020, OGLUM10G09030, OGLUM10G09040, OGLUM10G09100, OGLUM10G09200, OGLUM10G09220, OGLUM10G09290, OGLUM10G09330,
OGLUM10G09340, OGLUM10G09350, OGLUM10G09360, OGLUM10G09370, OGLUM10G09430, OGLUM10G09440, OGLUM10G09450, OGLUM10G09480, OGLUM10G09490, OGLUM10G09550, OGLUM10G09560, OGLUM10G09570, OGLUM10G09600, OGLUM10G09610, OGLUM10G09630, OGLUM10G09640, OGLUM10G09670, OGLUM10G09680, OGLUM10G09710, OGLUM10G09730, OGLUM10G09740, OGLUM10G09760, OGLUM10G09790, OGLUM10G09800, OGLUM10G09820,
OGLUM10G09830, OGLUM10G09870, OGLUM10G09980, OGLUM10G09990, OGLUM10G10030, OGLUM10G10060, OGLUM10G10100, OGLUM10G10110, OGLUM10G10120, OGLUM10G10130, OGLUM10G10140, OGLUM10G10150, OGLUM10G10160, OGLUM10G10180, OGLUM10G10190, OGLUM10G10200, OGLUM10G10310, OGLUM10G10350, OGLUM10G10360, OGLUM10G10370, OGLUM10G10390, OGLUM10G10400, OGLUM10G10460, OGLUM10G10470, OGLUM10G10490,
OGLUM10G10500, OGLUM10G10530, OGLUM10G10570, OGLUM10G10580, OGLUM10G10590, OGLUM10G10620, OGLUM10G10640, OGLUM10G10680, OGLUM10G10700, OGLUM10G10710, OGLUM10G10750, OGLUM10G10790, OGLUM10G10850, OGLUM10G10870, OGLUM10G10920, OGLUM10G10950, OGLUM10G10960, OGLUM10G10980, OGLUM10G10990, OGLUM10G11000, OGLUM10G11060, OGLUM10G11070, OGLUM10G11080, OGLUM10G11120, OGLUM10G11140,
OGLUM10G11170, OGLUM10G11200, OGLUM10G11210, OGLUM10G11220, OGLUM10G11270, OGLUM10G11280, OGLUM10G11290, OGLUM10G11320, OGLUM10G11330, OGLUM10G11350, OGLUM10G11390, OGLUM10G11430, OGLUM10G11490, OGLUM10G11500, OGLUM10G11600, OGLUM10G11670, OGLUM10G11860, OGLUM10G11890, OGLUM10G11900, OGLUM10G11920, OGLUM10G11930, OGLUM10G11940, OGLUM10G11950, OGLUM10G11960, OGLUM10G11970

Regulon: OGLUM05G22780 targets
